MapMan bin: RNA processing > pre-mRNA splicing > spliceosome-associated non-snRNP MOS4-associated complex (MAC) > core components > component CDC5/MAC1
Species: Medicago truncatula
Database: MapMan bin assignment (PLAZA 5.0)
Identifier: 16.2.5.1.2
Parent bin: RNA processing > pre-mRNA splicing > spliceosome-associated non-snRNP MOS4-associated complex (MAC) > core components

Genes assigned to this bin (2):
- Medtr5g010470
- Medtr7g115550
